Organism: Sorghum bicolor
Source: MapMan bin assignment (PLAZA 5.0)

Genes assigned to this bin (6):
- LOC8062949 (oleosin Zm-II)
- LOC8054947 (oleosin 14.9 kDa)
- LOC8059544 (oleosin 1)
- LOC8072952 (oleosin 14.9 kDa)
- LOC8083792 (oleosin 1)
- LOC8055955 (oleosin Zm-I)

MapMan bin: Lipid metabolism > lipid droplet-associated activities > lipid droplet structural protein (OLEOSIN/OLO)
Identifier: 5.9.2
Parent bin: Lipid metabolism > lipid droplet-associated activities
